# Mismatch repair - Antennarius striatus (striated frogfish)
KEGG pathway astr03430
Organism: Antennarius striatus (striated frogfish) (Eukaryotes > Animals > Fishes > other Teleostei)
Genes are placed on KEGG's reference pathway by orthology. The organism may not use every step.
Class: Genetic Information Processing > Replication and repair

DNA mismatch repair (MMR) is a highly conserved biological pathway that plays a key role in maintaining genomic stability. MMR corrects DNA mismatches generated during DNA replication, thereby preventing mutations from becoming permanent in dividing cells. MMR also suppresses homologous recombination and was recently shown to play a role in DNA damage signaling. Defects in MMR are associated with genome-wide instability, predisposition to certain types of cancer including HNPCC, resistance to certain chemotherapeutic agents, and abnormalities in meiosis and sterility in mammalian systems. The Escherichia coli MMR pathway has been extensively studied and is well characterized. In E. coli, the mismatch-activated MutS-MutL-ATP complex licenses MutH to incise the nearest unmethylated GATC sequence. UvrD and an exonuclease generate a gap. This gap is filled by pol III and DNA ligase. The GATC sites are then methylated by Dam. Several human MMR proteins have been identified based on their homology to E. coli MMR proteins. These include human homologs of MutS and MutL. Although E. coli MutS and MutL proteins are homodimers, human MutS and MutL homologs are heterodimers. The role of hemimethylated dGATC sites as a signal for strand discrimination is not conserved from E. coli to human. Human MMR is presumed to be nick-directed in vivo, and is thought to discriminate daughter and template strands using a strand-specific nick.

## Genes
  pold1 (137609624): (RefSeq) DNA polymerase delta catalytic subunit [K02327; EC 2.7.7.7]
  pold2 (137592764): DNA polymerase delta subunit 2 [K02328]
  ssbp1 (137589344): single-strand DNA-binding protein [K03111]
  pold3 (137611766): DNA polymerase delta subunit 3 [K03504]
  pold4 (137600774): DNA polymerase delta subunit 4 [K03505]
  pcna (137592503): proliferating cell nuclear antigen [K04802]
  rpa1 (137596702): replication factor A1 [K07466]
  137606515: replication factor A1 [K07466]
  mlh1 (137604216): DNA mismatch repair protein MLH1 [K08734]
  msh2 (137588037): DNA mismatch repair protein MSH2 [K08735]
  msh3 (137593182): DNA mismatch repair protein MSH3 [K08736]
  msh6 (137603427): DNA mismatch repair protein MSH6 [K08737]
  mlh3 (137611400): DNA mismatch repair protein MLH3 [K08739]
  rpa2 (137601689): replication factor A2 [K10739]
  137607768: replication factor A2 [K10739]
  rpa3 (137607863): replication factor A3 [K10740]
  exo1 (137603949): exonuclease 1 [K10746; EC 3.1.-.-]
  lig1 (137612735): (RefSeq) DNA ligase 1 isoform X1 [K10747; EC 6.5.1.1, 6.5.1.6, 6.5.1.7]
  rfc1 (137599723): replication factor C subunit 1 [K10754]
  rfc4 (137598920): replication factor C subunit 2/4 [K10755]
  rfc2 (137611136): replication factor C subunit 2/4 [K10755]
  rfc5 (137592813): replication factor C subunit 3/5 [K10756]
  rfc3 (137606020): replication factor C subunit 3/5 [K10756]
  pms2 (137588275): DNA mismatch repair protein PMS2 [K10858]
